Molybdopterin biosynthesis in Natronorubrum aibiense

Class: Cofactor biosynthesis. Proteins placed by automatic annotation (unreviewed entries).

Member: GTP 3',8-cyclase (EC 4.1.99.22). Genes: moaA (GCU68_00075, A0A5P9NZ74)
  GTP + AH2 + S-adenosyl-L-methionine = (8S)-3',8-cyclo-7,8-dihydroguanosine 5'-triphosphate + 5'-deoxyadenosine + L-methionine + A + H(+) [RHEA:49576]
Member: cyclic pyranopterin monophosphate synthase (EC 4.6.1.17). Genes: moaC (GCU68_00550, A0A5P9NZG7)
  (8S)-3',8-cyclo-7,8-dihydroguanosine 5'-triphosphate = cyclic pyranopterin phosphate + diphosphate [RHEA:49580]
Other members. Genes: GCU68_09130 (A0A5P9P3F6), GCU68_09155 (A0A5P9P3X7)
